Exopolysaccharide biosynthesis - Psychromicrobium lacuslunae
KEGG pathway ari00543
Organism: Psychromicrobium lacuslunae (Prokaryotes > Bacteria > Actinomycetota > Psychromicrobium)
Derived from the reference map by orthology, which does not show that the pathway is active here.
Class: Metabolism > Glycan biosynthesis and metabolism

[Genes]
* UM93_06080: serine acetyltransferase [K00640; EC 2.3.1.30]
